A KEGG organism pathway
Organism: Clavibacter sepedonicus (Prokaryotes > Bacteria > Actinomycetota > Clavibacter)
Projected from a reference pathway through KEGG orthologs, so not all of it need apply to this organism.

## Genes
- CMS0264: putative phospholipase C [K01114; EC 3.1.4.3]
- aroH (CMS1357): phospho-2-dehydro-3-deoxyheptonate aldolase [K01626; EC 2.5.1.54]
- trpE (CMS2013): anthranilate synthase component I [K01657; EC 4.1.3.27]
- fadD (CMS1059): long-chain-fatty-acid--CoA ligase [K01897; EC 6.2.1.3]
- CMS1081: long-chain-fatty-acid--CoA ligase [K01897; EC 6.2.1.3]
- CMS1354: putative long chain fatty acid CoA ligase [K01897; EC 6.2.1.3]
- CMS2360: putative long-chain-fatty-acid-CoA ligase [K01897; EC 6.2.1.3]
- CMS0530: branched-chain amino acid transport system ATP-binding protein [K01995]
- CMS0529: branched-chain amino acid transport system ATP-binding protein [K01996]
- CMS0532: branched-chain amino acid transport system permease protein [K01997]
- CMS0531: branched-chain amino acid transport system permease protein [K01998]
- CMS0528: branched-chain amino acid transport system substrate-binding protein [K01999]
- CMS1561: putative ABC transporter ATP-binding subunit [K02031]
- CMS1335: putative spermidine/putrescine transport system ATP-binding protein [K02052]
- CMS1336: putative spermidine/putrescine transport system permease protein [K02053]
- CMS1338: putative spermidine/putrescine transport system substrate-binding protein [K02055]
- secA (CMS0673): preprotein translocase SecA subunit [K03070; EC 7.4.2.8]
- secE (CMS2622): preprotein translocase subunit SecE [K03073]
- secG (CMS1985): preprotein translocase subunit SecG [K03075]
- CMS0302: preprotein translocase subunit SecY [K03076]
- ffh (CMS0751): signal recognition particle protein [K03106; EC 3.6.5.4]
- ftsY (CMS0750): fused signal recognition particle receptor [K03110]
- CMS0719: preprotein translocase subunit YajC [K03210]
- CMS0443: putative integral membrane protein [K03217]
- oxaA (CMS3112): membrane insertion protein [K03217]
- CMS0458: two-component system, OmpR family, KDP operon response regulator KdpE [K07667]
- ribD (CMS2876): riboflavin biosynthesis protein RibD [K11752; EC 3.5.4.26, 1.1.1.193]
- CMS2200: putative large exported protein [K20276]
- pCSL0018: hypothetical protein [K20484; EC 3.13.2.4]

Name of this pathway: Quorum sensing - Clavibacter sepedonicus
KEGG pathway cms02024
Class: Cellular Processes > Cellular community - prokaryotes
